MapMan bin: RNA biosynthesis > RNA polymerase II-dependent transcription > transcription initiation > TFIIe basal transcription factor heterodimer > subunit beta
Species: Saccharum spontaneum
Database: MapMan bin assignment (PLAZA 5.0)
Identifier: 15.3.3.3.2
Parent bin: RNA biosynthesis > RNA polymerase II-dependent transcription > transcription initiation > TFIIe basal transcription factor heterodimer

Genes assigned to this bin (2):
- Sspon.05G0004650-2D
- Sspon.05G0004650-1A
